Organism: Centropus bengalensis. Proteins placed by automatic annotation (unreviewed entries).

Other members. Genes: Nsmce2 (CENBEN_R11558, A0A852L941), Uba2_0 (CENBEN_R07428, A0A852LH44), Pias2 (CENBEN_R02638, A0A852M2K2), Pias4 (CENBEN_R02366, A0A852M9C8), Pias1_1 (CENBEN_R02703, A0A852MC61), Pias3 (CENBEN_R14587, A0A852MGA8)

Pathway: protein sumoylation (protein modification) in Centropus bengalensis.
